Organism: Trifolium pratense
Source: MapMan bin assignment (PLAZA 5.0)

Genes assigned to this bin (4):
TPR.G3298 TPR.G3662 TPR.G39710 TPR.G4479

MapMan bin: RNA biosynthesis > DNA-dependent RNA polymerase (Pol) complexes > Pol I-V shared regulatory components > subunit 11
Identifier: 15.1.6.9
Parent bin: RNA biosynthesis > DNA-dependent RNA polymerase (Pol) complexes > Pol I-V shared regulatory components
